Carnitine biosynthesis in Acanthaster planci

Class: Amine and polyamine biosynthesis. Proteins placed by automatic annotation (unreviewed entries).

Other members. Genes: LOC110974969 (A0A8B7XPA9), LOC110975086 (A0A8B7XQ06), LOC110975114 (A0A8B7XQ52), LOC110974990 (A0A8B7XR83), LOC110974962 (A0A8B7XRL6), LOC110975110 (A0A8B7XRY2), LOC110975081 (A0A8B7XSD6), LOC110977490 (A0A8B7Y2G8), LOC110977463 (A0A8B7Y4S4), LOC110977489 (A0A8B7Y4W1), LOC110978498 (A0A8B7Y7N6), LOC110978522 (A0A8B7Y7S3), LOC110978525 (A0A8B7Y7S9), LOC110978503 (A0A8B7YA53), LOC110979659 (A0A8B7YDL8), LOC110983902 (A0A8B7Z0W7), LOC110983900 (A0A8B7Z394)
